Target: FES
Organism: Homo sapiens
Evidence: text mining, prediction, high-throughput screens or automatic expansion of pathway diagrams; not curated as such by hand
Identifier: P07332
Protein name: Tyrosine-protein kinase Fes/Fps

Text-mined or predicted regulation:
1. HCK (Tyrosine-protein kinase HCK) acts on FES [NetworKIN; PMID 17570479]
2. Transcription factors without a cited paper, each regulates transcription of FES: CTCF, E2F1, E2F4, EGR1, ETS1, FOS, MITF, SOX2, STAT1, TFAP2C, VDR [PAZAR, DoRothEA confidence D]; EP300 [ENCODE-distal]; HNF4A [HOCOMOCO, PAZAR, DoRothEA confidence C]
3. Phosphorylation at Tyr713 by HCK [KEA; PMID 17570479]